Organism: Buchnera aphidicola (Therioaphis trifolii). Proteins placed by automatic annotation (unreviewed entries).

Sub-pathway: pyridoxine 5'-phosphate from D-erythrose 4-phosphate
Step 3 of 5: phosphoserine transaminase (EC 2.6.1.52). Genes: serC (D9V81_01090, A0A4D6YKG1)
  4-(phosphooxy)-L-threonine + 2-oxoglutarate = (R)-3-hydroxy-2-oxo-4-phosphooxybutanoate + L-glutamate [RHEA:16573]
  O-phospho-L-serine + 2-oxoglutarate = 3-phosphooxypyruvate + L-glutamate [RHEA:14329]

Pathway: pyridoxine 5'-phosphate biosynthesis (cofactor biosynthesis) in Buchnera aphidicola (Therioaphis trifolii).
